A KEGG organism pathway
Organism: Cottoperca gobio (Eukaryotes > Animals > Fishes > other Teleostei)
Genes are placed on KEGG's reference pathway by orthology. The organism may not use every step.

Genes
  dag1 (115008181): dystroglycan 1 [K06265]
  115011386: dystroglycan 1 [K06265]
  tfr1a (115022702): transferrin receptor protein 1 isoform X1 [K06503]
  tfr1b (115025660): LOW QUALITY PROTEIN: transferrin receptor protein 1-like [K06503]
  lamp2 (115014395): lysosome-associated membrane glycoprotein 2 isoform X1 [K06528]
  lamp1a (115024695): lysosome-associated membrane glycoprotein 1 [K06528]
  lamp1b (115026701): lysosome-associated membrane glycoprotein 1-like [K06528]
  nrp2a (115019767): neuropilin-2 isoform X1 [K06819]
  115026838: neuropilin-2-like isoform X1 [K06819]
  myh11a (115009884): myosin-11 isoform X1 [K10352]
  115011719: LOW QUALITY PROTEIN: myosin-11-like [K10352]
  115011751: myosin-10 isoform X1 [K10352]
  115012286: LOW QUALITY PROTEIN: myosin-9-like [K10352]
  myh10 (115014596): myosin-10-like isoform X1 [K10352]
  115014625: LOW QUALITY PROTEIN: myosin-9-like [K10352]
  pcdh7a (115008628): protocadherin-7-like [K16498]
  pcdh11 (115014399): protocadherin-11 X-linked-like isoform X1 [K16498]
  pcdh20l (115014598): LOW QUALITY PROTEIN: protocadherin-20-like [K16498]
  115018902: LOW QUALITY PROTEIN: protocadherin-1-like [K16498]

Name of this pathway: Virion - Lassa virus and SFTS virus - Cottoperca gobio
KEGG pathway cgob03273
Class: Genetic Information Processing > Information processing in viruses
